Organism: Thermincola carboxydiphila. Proteins placed by automatic annotation (unreviewed entries).

Sub-pathway: 7,8-diaminononanoate from 8-amino-7-oxononanoate (SAM route)
Step 1 of 1: adenosylmethionine--8-amino-7-oxononanoate transaminase (EC 2.6.1.62). Genes: bioA (Tfer_2811, A0A0L6VZK1)
  (8S)-8-amino-7-oxononanoate + S-adenosyl-L-methionine = S-adenosyl-4-methylsulfanyl-2-oxobutanoate + (7R,8S)-7,8-diammoniononanoate [RHEA:16861]

Sub-pathway: biotin from 7,8-diaminononanoate
Step 1 of 2: dethiobiotin synthase (EC 6.3.3.3). Genes: bioD (Tfer_2814, A0A0L6W0M8)
  (7R,8S)-7,8-diammoniononanoate + CO2 + ATP = (4R,5S)-dethiobiotin + ADP + phosphate + 3 H(+) [RHEA:15805]
  (7R,8S)-8-amino-7-(carboxyamino)nonanoate + ATP = (4R,5S)-dethiobiotin + ADP + phosphate + H(+) [RHEA:63684]
Step 2 of 2: biotin synthase (EC 2.8.1.6). Genes: bioB (Tfer_2941, A0A0L6VZ52)
  (4R,5S)-dethiobiotin + (sulfur carrier)-SH + 2 reduced [2Fe-2S]-[ferredoxin] + 2 S-adenosyl-L-methionine = (sulfur carrier)-H + biotin + 2 5'-deoxyadenosine + 2 L-methionine + 2 oxidized [2Fe-2S]-[ferredoxin] [RHEA:22060]

Not placed at a step:
Member: 8-amino-7-oxononanoate synthase (EC 2.3.1.47). Genes: bioF (Tfer_2812, A0A0L6VZ83)
  6-carboxyhexanoyl-[ACP] + L-alanine + H(+) = (8S)-8-amino-7-oxononanoate + holo-[ACP] + CO2 [RHEA:42288]

Pathway: biotin biosynthesis (cofactor biosynthesis) in Thermincola carboxydiphila.
